A KEGG organism pathway
Organism: Mesorhizobium jarvisii (Prokaryotes > Bacteria > Alphaproteobacteria > Mesorhizobium)
Genes are placed on KEGG's reference pathway by orthology. The organism may not use every step.

Reactions:
L-Tyrosine => L-Tyrosyl-tRNA(Tyr). ATP + L-Tyrosine + tRNA(Tyr) <=> AMP + Diphosphate + L-Tyrosyl-tRNA(Tyr) (R02918, EC 6.1.1.1). Catalysed by tyrosyl-tRNA synthetase: EB229_24840.
L-Alanine => L-Alanyl-tRNA. ATP + L-Alanine + tRNA(Ala) <=> AMP + Diphosphate + L-Alanyl-tRNA (R03038, EC 6.1.1.7). Catalysed by alanyl-tRNA synthetase: EB229_24745.
L-Arginine => L-Arginyl-tRNA(Arg). ATP + L-Arginine + tRNA(Arg) <=> AMP + Diphosphate + L-Arginyl-tRNA(Arg) (R03646, EC 6.1.1.19). Catalysed by arginyl-tRNA synthetase: EB229_20555.
L-Asparaginyl-tRNA(Asn) => L-Aspartyl-tRNA(Asn). L-Asparaginyl-tRNA(Asn) + L-Glutamate + Orthophosphate + ADP <=> L-Aspartyl-tRNA(Asn) + L-Glutamine + ATP + H2O (R04212, EC 6.3.5.6). Catalysed by aspartyl-tRNA(Asn)/glutamyl-tRNA(Gln) amidotransferase subunit A: EB229_08765, EB229_13650, EB229_22330, EB229_32795; aspartyl-tRNA(Asn)/glutamyl-tRNA(Gln) amidotransferase subunit B: EB229_24110; aspartyl-tRNA(Asn)/glutamyl-tRNA(Gln) amidotransferase subunit C: gatC (EB229_22320).
L-Cysteine => L-Cysteinyl-tRNA(Cys). ATP + L-Cysteine + tRNA(Cys) <=> AMP + Diphosphate + L-Cysteinyl-tRNA(Cys) (R03650, EC 6.1.1.16). Catalysed by cysteinyl-tRNA synthetase: EB229_27505.
Glutaminyl-tRNA => L-Glutamyl-tRNA(Gln). Glutaminyl-tRNA + L-Glutamate + Orthophosphate + ADP <=> L-Glutamyl-tRNA(Gln) + L-Glutamine + ATP + H2O (R03905, EC 6.3.5.7). Catalysed by aspartyl-tRNA(Asn)/glutamyl-tRNA(Gln) amidotransferase subunit A: EB229_08765, EB229_13650, EB229_22330, EB229_32795; aspartyl-tRNA(Asn)/glutamyl-tRNA(Gln) amidotransferase subunit B: EB229_24110; aspartyl-tRNA(Asn)/glutamyl-tRNA(Gln) amidotransferase subunit C: gatC.
Glycine => Glycyl-tRNA(Gly). ATP + Glycine + tRNA(Gly) <=> AMP + Diphosphate + Glycyl-tRNA(Gly) (R03654, EC 6.1.1.14). Catalysed by glycyl-tRNA synthetase alpha chain: EB229_28950; glycyl-tRNA synthetase beta chain: EB229_28945.
L-Histidine => L-Histidyl-tRNA(His). ATP + L-Histidine + tRNA(His) <=> AMP + Diphosphate + L-Histidyl-tRNA(His) (R03655, EC 6.1.1.21). Catalysed by histidyl-tRNA synthetase: EB229_14535.
L-Isoleucine => L-Isoleucyl-tRNA(Ile). ATP + L-Isoleucine + tRNA(Ile) <=> AMP + Diphosphate + L-Isoleucyl-tRNA(Ile) (R03656, EC 6.1.1.5). Catalysed by isoleucyl-tRNA synthetase: EB229_26295.
L-Leucine => L-Leucyl-tRNA. ATP + L-Leucine + tRNA(Leu) <=> AMP + Diphosphate + L-Leucyl-tRNA (R03657, EC 6.1.1.4). Catalysed by leucyl-tRNA synthetase: EB229_06040.
L-Lysine => L-Lysyl-tRNA. ATP + L-Lysine + tRNA(Lys) <=> AMP + Diphosphate + L-Lysyl-tRNA (R03658, EC 6.1.1.6). Catalysed by lysyl-tRNA synthetase, class I: EB229_34215.
L-Methionine => L-Methionyl-tRNA. ATP + L-Methionine + tRNA(Met) <=> AMP + Diphosphate + L-Methionyl-tRNA (R03659, EC 6.1.1.10). Catalysed by methionyl-tRNA synthetase: EB229_23150, EB229_33115.
L-Methionyl-tRNA + 10-Formyltetrahydrofolate <=> Tetrahydrofolate + N-Formylmethionyl-tRNA (R03940, EC 2.1.2.9). Catalysed by methionyl-tRNA formyltransferase: EB229_03080.
L-Phenylalanine => L-Phenylalanyl-tRNA(Phe). ATP + L-Phenylalanine + tRNA(Phe) <=> AMP + Diphosphate + L-Phenylalanyl-tRNA(Phe) (R03660, EC 6.1.1.20). Catalysed by phenylalanyl-tRNA synthetase alpha chain: EB229_02160; phenylalanyl-tRNA synthetase beta chain: EB229_02170.
L-Proline => L-Prolyl-tRNA(Pro). ATP + L-Proline + tRNA(Pro) <=> AMP + Diphosphate + L-Prolyl-tRNA(Pro) (R03661, EC 6.1.1.15). Catalysed by prolyl-tRNA synthetase: EB229_19550.
L-Serine => L-Seryl-tRNA(Ser). ATP + L-Serine + tRNA(Ser) <=> AMP + Diphosphate + L-Seryl-tRNA(Ser) (R03662, EC 6.1.1.11). Catalysed by seryl-tRNA synthetase: EB229_20595.
L-Threonine => L-Threonyl-tRNA(Thr). ATP + L-Threonine + tRNA(Thr) <=> AMP + Diphosphate + L-Threonyl-tRNA(Thr) (R03663, EC 6.1.1.3). Catalysed by threonyl-tRNA synthetase: thrS (EB229_21110).
L-Tryptophan => L-Tryptophanyl-tRNA(Trp). ATP + L-Tryptophan + tRNA(Trp) <=> AMP + Diphosphate + L-Tryptophanyl-tRNA(Trp) (R03664, EC 6.1.1.2). Catalysed by tryptophanyl-tRNA synthetase: trpS (EB229_01000).
L-Valine => L-Valyl-tRNA(Val). ATP + L-Valine + tRNA(Val) <=> AMP + Diphosphate + L-Valyl-tRNA(Val) (R03665, EC 6.1.1.9). Catalysed by valyl-tRNA synthetase: EB229_20505.
L-Aspartate => L-Aspartyl-tRNA(Asp). tRNA(Asp) + L-Aspartate + ATP <=> L-Aspartyl-tRNA(Asp) + Diphosphate + AMP (R05577, EC 6.1.1.12). Catalysed by aspartyl-tRNA synthetase: aspS (EB229_25815).
L-Glutamate => L-Glutamyl-tRNA(Glu). tRNA(Glu) + L-Glutamate + ATP <=> L-Glutamyl-tRNA(Glu) + Diphosphate + AMP (R05578, EC 6.1.1.17). Catalysed by glutamyl-tRNA synthetase: EB229_21520, EB229_22505.
L-Serine => L-Seryl-tRNA(Sec). ATP + L-Serine + tRNA(Sec) <=> AMP + Diphosphate + L-Seryl-tRNA(Sec) (R08218, EC 6.1.1.11). Catalysed by seryl-tRNA synthetase: EB229_20595.

Other genes on the map:
EB229_01485: tRNA-Ala [K14218]
EB229_05775: tRNA-Ala [K14218]
EB229_08520: tRNA-Ala [K14218]
EB229_08565: tRNA-Ala [K14218]
EB229_02660: tRNA-Arg [K14219]
EB229_03290: tRNA-Arg [K14219]
EB229_07865: tRNA-Arg [K14219]
EB229_26820: tRNA-Arg [K14219]
EB229_20210: tRNA-Asn [K14220]
EB229_20470: tRNA-Asn [K14220]
EB229_25260: tRNA-Asp [K14221]
EB229_20480: tRNA-Cys [K14222]
EB229_25910: tRNA-Cys [K14222]
EB229_17765: tRNA-Gln [K14223]
EB229_25890: tRNA-Gln [K14223]
EB229_28570: tRNA-Gln [K14223]
EB229_07260: tRNA-Glu [K14224]
EB229_21005: tRNA-Glu [K14224]
EB229_04710: tRNA-Gly [K14225]
EB229_23820: tRNA-Gly [K14225]
EB229_34090: tRNA-Gly [K14225]
EB229_13085: tRNA-His [K14226]
EB229_08515: tRNA-Ile [K14227]
EB229_08560: tRNA-Ile [K14227]
EB229_03825: tRNA-Leu [K14228]
EB229_08305: tRNA-Leu [K14228]
EB229_19575: tRNA-Leu [K14228]
EB229_20700: tRNA-Leu [K14228]
EB229_24250: tRNA-Leu [K14228]
EB229_19355: tRNA-Lys [K14229]
EB229_21970: tRNA-Lys [K14229]
EB229_08535: tRNA-Met [K14230]
EB229_08580: tRNA-Met [K14230]
EB229_10830: tRNA-Met [K14230]
EB229_12395: tRNA-Met [K14230]
EB229_12430: tRNA-Phe [K14231]
EB229_25515: tRNA-Pro [K14232]
EB229_26830: tRNA-Pro [K14232]
EB229_28255: tRNA-Pro [K14232]
EB229_06140: tRNA-Ser [K14233]
EB229_09470: tRNA-Ser [K14233]
EB229_23125: tRNA-Ser [K14233]
EB229_27720: tRNA-Ser [K14233]
EB229_00390: tRNA-Thr [K14234]
EB229_12545: tRNA-Thr [K14234]
EB229_23875: tRNA-Thr [K14234]
EB229_23785: tRNA-Trp [K14235]
EB229_23825: tRNA-Tyr [K14236]
EB229_09845: tRNA-Val [K14237]
EB229_22925: tRNA-Val [K14237]
EB229_25255: tRNA-Val [K14237]

This pathway is Aminoacyl-tRNA biosynthesis - Mesorhizobium jarvisii.
KEGG pathway mjr00970
Class: Genetic Information Processing > Translation
